Organism: Galdieria sulphuraria
Source: MapMan bin assignment (Mercator4 X4, Ensembl Plants 39)

Genes assigned to this bin (1):
- Gasu_15550 (serine/threonine protein kinase)

MapMan bin: Protein modification > phosphorylation > AGC kinase superfamily > MAST kinase
Identifier: 18.8.6.1
Parent bin: Protein modification > phosphorylation > AGC kinase superfamily
